Target: Pard6b
Organism: Mus musculus (translated from human by orthology)
Evidence: text mining, prediction, high-throughput screens or automatic expansion of pathway diagrams; not curated as such by hand
Identifier: Q9JK83
Protein name: Partitioning defective 6 homolog beta

Text-mined or predicted regulation:
1. Pak4 (Serine/threonine-protein kinase PAK 4) acts on Pard6b [REACH, RLIMS-P; PMID 25662318]
2. Foxa1 (Hepatocyte nuclear factor 3-alpha) regulates transcription of Pard6b [PAZAR, DoRothEA confidence D; PMID 21572391]
3. Transcription factors without a cited paper, each regulates transcription of Pard6b: Arid3a, Atf3, Cebpg, Elk1, Fosl1, Fosl2, Foxm1, Gata6, Hnf1b, Hsf1, Ikzf1, Irf1, Klf6, Mbd3, Mnt, Ncoa1, Ncoa2, Ncoa3, Nr1h2, Nr2f2, Nr5a2, Pgr, Sox6, Sox9, Sp1, Srebf1, Srf, Tcf7, Tcf7l2, Tead4, Zeb2, Zfp217, Zfp384, Zkscan1, Znf592 [ReMap, DoRothEA confidence D]; Bcl11a, Bcl3, Ebf1, Nfkb1, Rad21, Spi1, Tcf12 [ENCODE-distal]; Cebpa, E2f4, Ets1, Fos, Foxp1, Gata2, Hnf4a, Mitf, Tfap2c, Tp53 [PAZAR, DoRothEA confidence D]; Cebpb, E2f1, Myc, Nr3c1, Nrf1, Zeb1 [ENCODE-proximal]; Ctcf [ENCODE-distal, ENCODE-proximal, PAZAR, DoRothEA confidence D]; Egr1 [ENCODE-proximal, JASPAR, PAZAR, ReMap, DoRothEA confidence B]; Esr1 [ENCODE-proximal, PAZAR, ReMap, DoRothEA confidence B]; Gata3 [PAZAR, ReMap, DoRothEA confidence B]; Jun, Jund [ENCODE-proximal, ReMap, DoRothEA confidence D]; Rfx5 [HOCOMOCO, ReMap, DoRothEA confidence C]
4. Phosphorylation at Ser143 by Pak4 [REACH, RLIMS-P; PMID 25662318]